Pathway: Glyoxylate and dicarboxylate metabolism - Spirillospora sp. NBC_01491
KEGG pathway spiq00630
Organism: Spirillospora sp. NBC_01491 (Prokaryotes > Bacteria > Actinomycetota > Spirillospora)
Genes are placed on KEGG's reference pathway by orthology. The organism may not use every step.
Class: Metabolism > Carbohydrate metabolism

[Glyoxylate cycle (module M00012, complete in this genome)]
(1) Acetyl-CoA + Oxaloacetate <=> Citrate. Citrate + CoA <=> Acetyl-CoA + H2O + Oxaloacetate (R00351, EC 2.3.3.1). Catalysed by citrate synthase: OHA34_10370, OHA34_27805, OHA34_38045.
(2) Citrate <=> cis-Aconitate. Citrate <=> cis-Aconitate + H2O (R01325, EC 4.2.1.3). Catalysed by aconitate hydratase A / 2-methylisocitrate dehydratase: acnA (OHA34_11030).
(3) cis-Aconitate <=> Isocitrate. Isocitrate <=> cis-Aconitate + H2O (R01900, EC 4.2.1.3). Catalysed by aconitate hydratase A / 2-methylisocitrate dehydratase: acnA.
(4) Isocitrate => Glyoxylate. Isocitrate <=> Succinate + Glyoxylate (R00479, EC 4.1.3.1). Catalysed by isocitrate/methylisocitrate lyase: aceA (OHA34_05540).
(5) Acetyl-CoA + Glyoxylate <=> (S)-Malate. (S)-Malate + CoA <=> Acetyl-CoA + H2O + Glyoxylate (R00472, EC 2.3.3.9). Catalysed by malate synthase: aceB (OHA34_34305).
(6) (S)-Malate <=> Oxaloacetate. (S)-Malate + NAD+ <=> Oxaloacetate + NADH + H+ (R00342, EC 1.1.1.37). Catalysed by malate dehydrogenase: OHA34_19105.

[Propanoyl-CoA metabolism, propanoyl-CoA => succinyl-CoA (module M00741, complete in this genome)]
(1) Propanoyl-CoA => (S)-Methylmalonyl-CoA. ATP + Propanoyl-CoA + HCO3- <=> ADP + Orthophosphate + (S)-Methylmalonyl-CoA (R01859, EC 6.4.1.3). Catalysed by acetyl-CoA/propionyl-CoA/long-chain acyl-CoA carboxylase, biotin carboxylase, biotin carboxyl carrier protein: OHA34_18950; propionyl-CoA/long-chain acyl-CoA carboxylase carboxyl transferase subunit: OHA34_18830; acyl-CoA carboxylase epsilon subunit: OHA34_18835.
(2) (S)-Methylmalonyl-CoA => (R)-Methylmalonyl-CoA. (R)-Methylmalonyl-CoA <=> (S)-Methylmalonyl-CoA (R02765, EC 5.1.99.1). Catalysed by methylmalonyl-CoA/ethylmalonyl-CoA epimerase: OHA34_06745, mce (OHA34_16615).
(3) (R)-Methylmalonyl-CoA <=> Succinyl-CoA (R00833, EC 5.4.99.2). Catalysed by methylmalonyl-CoA mutase: scpA (OHA34_05690), OHA34_05695.

[Further reactions]
* Acetyl-CoA => Acetoacetyl-CoA. 2 Acetyl-CoA <=> CoA + Acetoacetyl-CoA (R00238, EC 2.3.1.9). Catalysed by acetyl-CoA C-acetyltransferase: OHA34_16610, OHA34_18020, OHA34_22430, OHA34_29710.
* (2S)-Ethylmalonyl-CoA <=> (2R)-Ethylmalonyl-CoA (R09979, EC 5.1.99.1). Catalysed by methylmalonyl-CoA/ethylmalonyl-CoA epimerase: OHA34_06745, mce.
* 2-Phosphoglycolate => Glycolate. 2-Phosphoglycolate + H2O <=> Glycolate + Orthophosphate (R01334, EC 3.1.3.18). Catalysed by phosphoglycolate phosphatase: OHA34_27735.
* Glycolate + Oxygen <=> Glyoxylate + Hydrogen peroxide (R00475, EC 1.1.3.15). Catalysed by glycolate dehydrogenase FAD-linked subunit: OHA34_34300; glycolate dehydrogenase FAD-binding subunit: OHA34_34295; glycolate dehydrogenase iron-sulfur subunit: OHA34_34290.
* Hydrogen peroxide => Oxygen. 2 Hydrogen peroxide <=> Oxygen + 2 H2O (R00009, EC 1.11.1.6). Catalysed by catalase: OHA34_08210, OHA34_24675.
* Glyoxylate + L-Glutamate => 2-Oxoglutarate + Glycine. Glycine + 2-Oxoglutarate <=> Glyoxylate + L-Glutamate (R00372, EC 2.6.1.-). Catalysed by 2-aminoadipate transaminase: OHA34_15375, OHA34_23895.
* Glyoxylate => Glycine. L-Alanine + Glyoxylate <=> Pyruvate + Glycine (R00369, EC 2.6.1.-). Catalysed by 2-aminoadipate transaminase: OHA34_15375, OHA34_23895.
* Glycine => L-Serine. 5,10-Methylenetetrahydrofolate + Glycine + H2O <=> Tetrahydrofolate + L-Serine (R00945, EC 2.1.2.1). Catalysed by glycine hydroxymethyltransferase: OHA34_01280, OHA34_05840, OHA34_16230.
* Glycine => Ammonia. Glycine + Tetrahydrofolate + NAD+ <=> 5,10-Methylenetetrahydrofolate + Ammonia + CO2 + NADH + H+ (R01221, EC 1.4.1.27). Catalysed by glycine cleavage system P protein (glycine dehydrogenase): gcvP (OHA34_04715); dihydrolipoyl dehydrogenase: lpdA (OHA34_15755), lpdA (OHA34_35295); glycine cleavage system T protein (aminomethyltransferase): gcvT (OHA34_16220); glycine cleavage system H protein: gcvH (OHA34_16225).
* 2-Oxoglutarate + Glyoxylate => 2-Hydroxy-3-oxoadipate. 2-Hydroxy-3-oxoadipate + CO2 <=> 2-Oxoglutarate + Glyoxylate (R00474, EC 2.2.1.5). Catalysed by multifunctional 2-oxoglutarate metabolism enzyme: OHA34_31675.
* Glycolate => Glyoxylate. Glycolate + Acceptor <=> Glyoxylate + Reduced acceptor (R00476, EC 1.1.99.14). Catalysed by glycolate dehydrogenase FAD-linked subunit: OHA34_34300; glycolate dehydrogenase FAD-binding subunit: OHA34_34295; glycolate dehydrogenase iron-sulfur subunit: OHA34_34290.
* L-Glutamate => L-Glutamine. ATP + L-Glutamate + Ammonia <=> ADP + Orthophosphate + L-Glutamine (R00253, EC 6.3.1.2). Catalysed by glutamine synthetase: OHA34_05040, OHA34_08705, OHA34_12075, OHA34_35150, glnA (OHA34_35240).
* D-Glycerate => 2-Phospho-D-glycerate. D-Glycerate + ATP <=> 2-Phospho-D-glycerate + ADP (R08572, EC 2.7.1.165). Catalysed by glycerate 2-kinase: OHA34_01640, OHA34_34915.
* Acetate => Acetyl-CoA. ATP + Acetate + CoA <=> AMP + Diphosphate + Acetyl-CoA (R00235, EC 6.2.1.1). Catalysed by acetyl-CoA synthetase: acs (OHA34_24495), OHA34_25070.
* 4-Hydroxy-2-oxoglutarate <=> Pyruvate + Glyoxylate (R00470, EC 4.1.3.42). Catalysed by 2-dehydro-3-deoxyphosphogluconate aldolase / (4S)-4-hydroxy-2-oxoglutarate aldolase: eda (OHA34_11270).
* N-Formylderivatives => Formate. 10-Formyltetrahydrofolate + H2O <=> Formate + Tetrahydrofolate (R00944, EC 3.5.1.10). Catalysed by formyltetrahydrofolate deformylase: purU (OHA34_16385).

[Modules complete in this genome]
* Glyoxylate cycle (M00012)
* Propanoyl-CoA metabolism, propanoyl-CoA => succinyl-CoA (M00741)
* Glycine cleavage system (M00621)
